Tricarboxylic acid cycle in Taphrina deformans PYCC 5710

Class: Carbohydrate metabolism. Proteins placed by automatic annotation (unreviewed entries).

Sub-pathway: succinate from succinyl-CoA (ligase route)
Step 1 of 1: succinate--CoA ligase (ADP-forming) (EC 6.2.1.5). Genes: TAPDE_001855 (R4XC50), TAPDE_004458 (R4XDY6)
  succinate + ATP + CoA = succinyl-CoA + ADP + phosphate [RHEA:17661]

Sub-pathway: fumarate from succinate (eukaryal route)
Step 1 of 1: succinate dehydrogenase (EC 1.3.5.1). Genes: TAPDE_003362 (R4XFE7)
  a quinone + succinate = fumarate + a quinol [RHEA:40523]

Not placed at a step:
Other members. Genes: TAPDE_005458 (S0BE60)
